Flagellar assembly - Dokdonia donghaensis
KEGG pathway ddo02040
Organism: Dokdonia donghaensis (Prokaryotes > Bacteria > Bacteroidota > Dokdonia)
Genes are placed on KEGG's reference pathway by orthology. The organism may not use every step.
Class: Cellular Processes > Cell motility

## Genes
sigA_1 (I597_1368): RNA polymerase sigma factor SigA [K03086]
sigA_2 (I597_2110): RNA polymerase sigma factor SigA [K03086]
rpoN (I597_2893): RNA polymerase sigma-54 factor [K03092]
